Pathway: Tryptophan metabolism - Candidatus Electrothrix sp. GW3-4
KEGG pathway elgw00380
Organism: Candidatus Electrothrix sp. GW3-4 (Prokaryotes > Bacteria > Thermodesulfobacteriota > Electrothrix)
Derived from the reference map by orthology, which does not show that the pathway is active here.
Only part of this genome's gene assignments is listed here.
Class: Metabolism > Amino acid metabolism

## Reactions
3-Hydroxyanthranilate => Cinnavalininate. 2 3-Hydroxyanthranilate + 4 Oxygen <=> Cinnavalininate + 2 Superoxide + 2 Hydrogen peroxide + 2 H+ (R02670, EC 1.11.1.21). Catalysed by catalase-peroxidase: katG (WGN25_18690).
